S-adenosyl-L-methionine biosynthesis in Phaeodactylibacter xiamenensis

Class: Amino-acid biosynthesis. Proteins placed by automatic annotation (unreviewed entries).

Sub-pathway: S-adenosyl-L-methionine from L-methionine
Step 1 of 1: methionine adenosyltransferase (EC 2.5.1.6). Genes: metK (IX84_01090, A0A098SBW2)
  L-methionine + ATP + H2O = S-adenosyl-L-methionine + phosphate + diphosphate [RHEA:21080]
